Chlorocyclohexane and chlorobenzene degradation in Mycobacterium paraense
Subsystem of 767916.3 (emmamglass/ProbioticsAndWomensHealth), a genome-scale metabolic model of Mycobacterium paraense. It holds 13 reactions and 32 genes.
The model file names no subsystems; reactions are grouped by the subsystem or pathway that their identifiers have in BiGG, VMH, KEGG or MetaCyc, so a group may be only a fragment of its pathway.
Identifiers like ppz:H045_07765 are KEGG genes, often of other species, which seem to stand in for this genome's matching genes.

- 4-Chlorocatechol + O2 => 5-Chloro-2-hydroxymuconic semialdehyde + H+ in the cytosol. rxn03706 (EC 1.13.11.2), encoded by ppz:H045_07765 or reu:Reut_B5807.
- 2,4-D + O2 + 2-Oxoglutarate => Glyoxalate + 2,4-Dichlorophenol + CO2 + Succinate in the cytosol. rxn06912 (EC 1.14.11.-), encoded by mpa:MAP_0238c.
- 2 4-CPA + O2 => 2 p-Chlorophenol + 2 Glyoxalate in the cytosol. rxn03786 (EC 1.14.11.-), encoded by mpa:MAP_0238c.
- H2O + Chloroacetic acid <=> H+ + Cl- + Glycolate in the cytosol. Chloroacetic acid halidohydrolase (EC 3.8.1.2, 3.8.1.3), encoded by teh:GKE56_03810 or mmal:CKJ54_03115 or lvs:LOKVESSMR4R_03778 or mll:B1R94_09535 or mmi:MMAR_3371 or acra:BSY15_1100 or nal:B005_5109 or rpon:G3256_09775 or mtem:GCE86_06525.
- 2,4,5-Trichloro-2,5-cyclohexadiene-1-ol + H2O <=> 2,5-Dichloro-2,5-cyclohexadiene-1,4-diol + H+ + Cl- in the cytosol. LINB2-RXN (EC 3.8.1.5), encoded by mfj:MFLOJ_58400 or bsol:FSW04_09560 or aja:AJAP_28925 or nao:Y958_03260 or mkn:MKAN_13670 or mhad:B586_11785 or mshg:MSG_04148 or mfj:MFLOJ_07610 or mict:FIU95_07325.
- 1,3,4,6-Tetrachloro-1,4-cyclohexadiene + H2O <=> H+ + Cl- + 2,4,5-Trichloro-2,5-cyclohexadiene-1-ol in the cytosol. 1,3,4,6-Tetrachloro-1,4-cyclohexadiene chlorohydrolase (EC 3.8.1.5), encoded by mfj:MFLOJ_58400 or bsol:FSW04_09560 or aja:AJAP_28925 or nao:Y958_03260 or mkn:MKAN_13670 or mhad:B586_11785 or mshg:MSG_04148 or mfj:MFLOJ_07610 or mict:FIU95_07325.
- beta-BHC + H2O <=> beta-2,3,4,5,6-Pentachlorocyclohexanol + H+ + Cl- in the cytosol. beta-hexachlorocyclohexane halidohydrolase (EC 3.8.1.5), encoded by mfj:MFLOJ_58400 or bsol:FSW04_09560 or aja:AJAP_28925 or nao:Y958_03260 or mkn:MKAN_13670 or mhad:B586_11785 or mshg:MSG_04148 or mfj:MFLOJ_07610 or mict:FIU95_07325.
- H2O + beta-2,3,4,5,6-Pentachlorocyclohexanol <=> beta-2,3,5,6-Tetrachloro-1,4-cyclohexanediol + H+ + Cl- in the cytosol. beta-2,3,4,5,6-Pentachlorocyclohexanol halidohydrolase (EC 3.8.1.5), encoded by mfj:MFLOJ_58400 or bsol:FSW04_09560 or aja:AJAP_28925 or nao:Y958_03260 or mkn:MKAN_13670 or mhad:B586_11785 or mshg:MSG_04148 or mfj:MFLOJ_07610 or mict:FIU95_07325.
- trans-4-Carboxymethylenebut-2-en-4-olide + H2O <=> Maleylacetate + H+ in the cytosol. 4-carboxymethylenebut-2-en-4-olide lactonohydrolase (EC 3.1.1.45), encoded by agv:OJF2_09850 or mdx:BTO20_37475 or rhb:NY08_3958 or msal:DSM43276_03058 or tpx:Turpa_0281 or mit:OCO_24360 or kal:KALB_5842 or mfa:Mfla_2602 or mfj:MFLOJ_05630 or mhad:B586_14845 or mchi:AN480_06515.
- 4-Carboxymethylenebut-2-en-4-olide + H2O <=> H+ + Maleylacetate in the cytosol. 4-Carboxymethylenebut-2-en-4-olide lactonohydrolase (EC 3.1.1.45), encoded by agv:OJF2_09850 or mdx:BTO20_37475 or rhb:NY08_3958 or msal:DSM43276_03058 or tpx:Turpa_0281 or mit:OCO_24360 or kal:KALB_5842 or mfa:Mfla_2602 or mfj:MFLOJ_05630 or mhad:B586_14845 or mchi:AN480_06515.
- 2,5-Dichloro-carboxymethylenebut-2-en-4-olide + H2O => 2,5-Dichloro-4-oxohex-2-enedioate + H+ in the cytosol. 4-carboxymethylenebut-2-en-4-olide lactonohydrolase (EC 3.1.1.45), encoded by agv:OJF2_09850 or mdx:BTO20_37475 or rhb:NY08_3958 or msal:DSM43276_03058 or tpx:Turpa_0281 or mit:OCO_24360 or kal:KALB_5842 or mfa:Mfla_2602 or mfj:MFLOJ_05630 or mhad:B586_14845 or mchi:AN480_06515.
- 2,3,5-Trichlorodienelactone + H2O => 2,3,5-Trichloromaleylacetate + H+ in the cytosol. 2,3,5-trichlorodienelactone lactonohydrolase (EC 3.1.1.45), encoded by agv:OJF2_09850 or mdx:BTO20_37475 or rhb:NY08_3958 or msal:DSM43276_03058 or tpx:Turpa_0281 or mit:OCO_24360 or kal:KALB_5842 or mfa:Mfla_2602 or mfj:MFLOJ_05630 or mhad:B586_14845 or mchi:AN480_06515.
- Protoanemonin + H2O <=> cis-Acetylacrylate + H+ in the cytosol. Protoanemonin lactonohydrolase (EC 3.1.1.45), encoded by agv:OJF2_09850 or mdx:BTO20_37475 or rhb:NY08_3958 or msal:DSM43276_03058 or tpx:Turpa_0281 or mit:OCO_24360 or kal:KALB_5842 or mfa:Mfla_2602 or mfj:MFLOJ_05630 or mhad:B586_14845 or mchi:AN480_06515.